A KEGG organism pathway
Organism: Chelonus insularis (Eukaryotes > Animals > Insects > Hymenoptera)
Derived from the reference map by orthology, which does not show that the pathway is active here.

## Reaction sequence 1
Step 1: Uracil <=> 5,6-Dihydrouracil. 5,6-Dihydrouracil + NADP+ <=> Uracil + NADPH + H+ (R00978, EC 1.3.1.2). Catalysed by dihydropyrimidine dehydrogenase (NADP+): su(r) (118071515).
Step 2: 5,6-Dihydrouracil <=> 3-Ureidopropionate. 5,6-Dihydrouracil + H2O <=> 3-Ureidopropionate (R02269, EC 3.5.2.2). Catalysed by dihydropyrimidinase: CRMP (118065183).
Step 3: 3-Ureidopropionate => beta-Alanine. 3-Ureidopropionate + H2O <=> beta-Alanine + CO2 + Ammonia (R00905, EC 3.5.1.6). Catalysed by beta-ureidopropionase: pyd3 (118065547).
Step 4: New starting compound: Thymine <=> (R)-5,6-Dihydrothymine. (R)-5,6-Dihydrothymine + NADP+ <=> Thymine + NADPH + H+ (R01415, EC 1.3.1.2). Catalysed by dihydropyrimidine dehydrogenase (NADP+): su(r).
Step 5: (R)-5,6-Dihydrothymine <=> (R)-3-Ureidoisobutyrate. (R)-5,6-Dihydrothymine + H2O <=> (R)-3-Ureidoisobutyrate (R03055, EC 3.5.2.2). Catalysed by dihydropyrimidinase: CRMP.
Step 6: (R)-3-Ureidoisobutyrate => (R)-3-Amino-2-methylpropanoate. (R)-3-Ureidoisobutyrate + H2O <=> (R)-3-Amino-2-methylpropanoate + CO2 + Ammonia (R04666, EC 3.5.1.6). Catalysed by beta-ureidopropionase: pyd3.

## Reaction sequence 2
Step 1: UDP => dUDP. dUDP + Thioredoxin disulfide + H2O <=> Thioredoxin + UDP (R02018, EC 1.17.4.1). Catalysed by ribonucleoside-diphosphate reductase subunit M1: 118064523, 118068500; ribonucleoside-diphosphate reductase subunit M2: RnrS (118068078).
Step 2: dUDP <=> dUTP. ATP + dUDP <=> ADP + dUTP (R02331, EC 2.7.4.6). Catalysed by nucleoside-diphosphate kinase: 118064062, awd (118071864), nmdyn-D7 (118072242).
Step 3: dUTP => dUMP. dUTP + H2O <=> dUMP + Diphosphate (R02100, EC 3.6.1.23). Catalysed by dUTP diphosphatase: dUTPase (118067609).
Step 4: dUMP => dTMP. dUMP + 5,10-Methylenetetrahydrofolate <=> Dihydrofolate + dTMP (R02101, EC 2.1.1.45). Catalysed by thymidylate synthase: Ts (118073611).
Step 5: dTMP => dTDP. ATP + dTMP <=> ADP + dTDP (R02094, EC 2.7.4.9). Catalysed by dTMP kinase: 118070856.
Step 6: dTDP <=> dTTP. ATP + dTDP <=> ADP + dTTP (R02093, EC 2.7.4.6). Catalysed by nucleoside-diphosphate kinase: 118064062, awd, nmdyn-D7.

## Reaction sequence 3
Step 1: UMP <=> UDP. ATP + UMP <=> ADP + UDP (R00158, EC 2.7.4.14). Catalysed by UMP-CMP kinase: Dak1 (118074892).
Step 2: UDP <=> UTP. ATP + UDP <=> ADP + UTP (R00156, EC 2.7.4.6). Catalysed by nucleoside-diphosphate kinase: 118064062, awd, nmdyn-D7.
Step 3: UTP => CTP. ATP + UTP + Ammonia <=> ADP + Orthophosphate + CTP (R00571, EC 6.3.4.2). Catalysed by CTP synthase: Ctps (118072509). Alternatively: ATP + UTP + L-Glutamine + H2O <=> ADP + Orthophosphate + CTP + L-Glutamate (R00573, EC 6.3.4.2). Catalysed by CTP synthase: Ctps.
Step 4: CTP <=> CDP. ATP + CDP <=> ADP + CTP (R00570, EC 2.7.4.6). Catalysed by nucleoside-diphosphate kinase: 118064062, awd, nmdyn-D7.

## Reaction sequence 4
Step 1: ADP => dADP. dADP + Thioredoxin disulfide + H2O <=> Thioredoxin + ADP (R02017, EC 1.17.4.1). Catalysed by ribonucleoside-diphosphate reductase subunit M1: 118064523, 118068500; ribonucleoside-diphosphate reductase subunit M2: RnrS.
Step 2: dADP => dATP. ATP + dADP <=> ADP + dATP (R01137, EC 2.7.4.6). Catalysed by nucleoside-diphosphate kinase: 118064062, awd, nmdyn-D7.
Step 3: New starting compound: GDP => dGDP. dGDP + Thioredoxin disulfide + H2O <=> GDP + Thioredoxin (R02019, EC 1.17.4.1). Catalysed by ribonucleoside-diphosphate reductase subunit M1: 118064523, 118068500; ribonucleoside-diphosphate reductase subunit M2: RnrS.
Step 4: dGDP => dGTP. ATP + dGDP <=> ADP + dGTP (R01857, EC 2.7.4.6). Catalysed by nucleoside-diphosphate kinase: 118064062, awd, nmdyn-D7.
Step 5: New starting compound: CDP => dCDP. dCDP + Thioredoxin disulfide + H2O <=> Thioredoxin + CDP (R02024, EC 1.17.4.1). Catalysed by ribonucleoside-diphosphate reductase subunit M1: 118064523, 118068500; ribonucleoside-diphosphate reductase subunit M2: RnrS.
Step 6: dCDP <=> dCTP. ATP + dCDP <=> ADP + dCTP (R02326, EC 2.7.4.6). Catalysed by nucleoside-diphosphate kinase: 118064062, awd, nmdyn-D7.
Step 7: New starting compound: UDP => dUDP. Reaction R02018 (118064523, 118068500, RnrS), as in step 1 of reaction sequence 2.
Step 8: dUDP <=> dUTP. Reaction R02331 (118064062, awd, nmdyn-D7), as in step 2 of reaction sequence 2.

## Reaction sequence 5
Step 1: L-Glutamine => Carbamoyl phosphate. 2 ATP + L-Glutamine + HCO3- + H2O <=> 2 ADP + Orthophosphate + L-Glutamate + Carbamoyl phosphate (R00575, EC 6.3.5.5). Catalysed by carbamoyl-phosphate synthase / aspartate carbamoyltransferase / dihydroorotase: rudimentary (118064350).
Step 2: Carbamoyl phosphate => N-Carbamoyl-L-aspartate. Carbamoyl phosphate + L-Aspartate <=> Orthophosphate + N-Carbamoyl-L-aspartate (R01397, EC 2.1.3.2). Catalysed by carbamoyl-phosphate synthase / aspartate carbamoyltransferase / dihydroorotase: rudimentary.
Step 3: N-Carbamoyl-L-aspartate <=> (S)-Dihydroorotate. (S)-Dihydroorotate + H2O <=> N-Carbamoyl-L-aspartate (R01993, EC 3.5.2.3). Catalysed by carbamoyl-phosphate synthase / aspartate carbamoyltransferase / dihydroorotase: rudimentary.
Step 4: (S)-Dihydroorotate <=> Orotate. (S)-Dihydroorotate + Quinone <=> Orotate + Hydroquinone (R01868, EC 1.3.5.2). Catalysed by dihydroorotate dehydrogenase: Dhod (118065051).
Step 5: Orotate + 5-Phospho-alpha-D-ribose 1-diphosphate <=> Orotidine 5'-phosphate. Orotidine 5'-phosphate + Diphosphate <=> Orotate + 5-Phospho-alpha-D-ribose 1-diphosphate (R01870, EC 2.4.2.10). Catalysed by uridine monophosphate synthetase: r-l (118072960).
Step 6: Orotidine 5'-phosphate => UMP. Orotidine 5'-phosphate <=> UMP + CO2 (R00965, EC 4.1.1.23). Catalysed by uridine monophosphate synthetase: r-l.

## Further reactions
* UMP => Uridine. UMP + H2O <=> Uridine + Orthophosphate (R00963, EC 3.1.3.5). Catalysed by 5'-nucleotidase: Nt5b (118069210); 5'-nucleotidase: 118067745, 118071611, 118071612, 118072128, 118074983, 118074988.
* Uridine => UMP. ATP + Uridine <=> ADP + UMP (R00964, EC 2.7.1.48). Catalysed by uridine kinase: l(2)k01209 (118072034), Uck (118074806).
* Uridine => UMP. UTP + Uridine <=> UDP + UMP (R00967). Catalysed by uridine kinase: l(2)k01209, Uck.
* Uridine => UMP. GTP + Uridine <=> GDP + UMP (R00968, EC 2.7.1.48). Catalysed by uridine kinase: l(2)k01209, Uck.
* Uridine => UMP. ITP + Uridine <=> IDP + UMP (R00970). Catalysed by uridine kinase: l(2)k01209, Uck.
* Uridine <=> Uracil. Uridine + Orthophosphate <=> Uracil + alpha-D-Ribose 1-phosphate (R01876, EC 2.4.2.3). Catalysed by uridine phosphorylase: 118067242, 118067243, 118072255.
* Uridine => UMP. dGTP + Uridine <=> dGDP + UMP (R01880). Catalysed by uridine kinase: l(2)k01209, Uck.
* Uridine => UMP. dTTP + Uridine <=> dTDP + UMP (R02097). Catalysed by uridine kinase: l(2)k01209, Uck.
* Uridine => UMP. dCTP + Uridine <=> dCDP + UMP (R02327). Catalysed by uridine kinase: l(2)k01209, Uck.
* Uridine => UMP. dUTP + Uridine <=> dUDP + UMP (R02332). Catalysed by uridine kinase: l(2)k01209, Uck.
* UDP => UMP. UDP + H2O <=> UMP + Orthophosphate (R00155, EC 3.6.1.6). Catalysed by ectonucleoside triphosphate diphosphohydrolase 5/6: NTPase (118068414); soluble calcium-activated nucleotidase 1: 118074797.
* dUMP => dUDP. ATP + dUMP <=> ADP + dUDP (R02098, EC 2.7.4.9). Catalysed by dTMP kinase: 118070856.
* dUMP => Deoxyuridine. dUMP + H2O <=> Deoxyuridine + Orthophosphate (R02102, EC 3.1.3.5, 3.1.3.89). Catalysed by 5'-nucleotidase: Nt5b; 5'-deoxynucleotidase: 118063672; 5'-nucleotidase: 118067745, 118071611, 118071612, 118072128, 118074983, 118074988.
* Deoxyuridine => dUMP. ATP + Deoxyuridine <=> ADP + dUMP (R02099, EC 2.7.1.21). Catalysed by thymidine kinase: dnk (118071312).
* Deoxyuridine <=> Uracil. Deoxyuridine + Orthophosphate <=> Uracil + 2-Deoxy-D-ribose 1-phosphate (R02484, EC 2.4.2.3). Catalysed by uridine phosphorylase: 118067242, 118067243, 118072255.
* dTMP => Thymidine. dTMP + H2O <=> Thymidine + Orthophosphate (R01569, EC 3.1.3.5, 3.1.3.89). Catalysed by 5'-nucleotidase: Nt5b; 5'-deoxynucleotidase: 118063672; 5'-nucleotidase: 118067745, 118071611, 118071612, 118072128, 118074983, 118074988.
* Thymidine => dTMP. ATP + Thymidine <=> ADP + dTMP (R01567, EC 2.7.1.21). Catalysed by thymidine kinase: dnk.
* Cytidine => CMP. ATP + Cytidine <=> ADP + CMP (R00513, EC 2.7.1.48). Catalysed by uridine kinase: l(2)k01209, Uck.
* CMP => Cytidine. CMP + H2O <=> Cytidine + Orthophosphate (R00511, EC 3.1.3.5, 3.1.3.91). Catalysed by 5'-nucleotidase: Nt5b; 5'-nucleotidase: 118067745, 118071611, 118071612, 118072128, 118074983, 118074988; 7-methylguanosine nucleotidase: cN-IIIB (118067293).
* Cytidine => CMP. UTP + Cytidine <=> UDP + CMP (R00516). Catalysed by uridine kinase: l(2)k01209, Uck.
* CMP <=> CDP. ATP + CMP <=> ADP + CDP (R00512, EC 2.7.4.14). Catalysed by UMP-CMP kinase: Dak1.
* dCMP => dUMP. dCMP + H2O <=> dUMP + Ammonia (R01663, EC 3.5.4.12). Catalysed by dCMP deaminase: 118074932.
* dCMP => Deoxycytidine. dCMP + H2O <=> Deoxycytidine + Orthophosphate (R01664, EC 3.1.3.5, 3.1.3.89). Catalysed by 5'-nucleotidase: Nt5b; 5'-deoxynucleotidase: 118063672; 5'-nucleotidase: 118067745, 118071611, 118071612, 118072128, 118074983, 118074988.
* dCMP <=> dCDP. ATP + dCMP <=> ADP + dCDP (R01665, EC 2.7.4.14). Catalysed by UMP-CMP kinase: Dak1.
* 2'-Deoxy-5-hydroxymethylcytidine-5'-diphosphate => 2'-Deoxy-5-hydroxymethylcytidine-5'-triphosphate. 2'-Deoxy-5-hydroxymethylcytidine-5'-diphosphate + ATP <=> 2'-Deoxy-5-hydroxymethylcytidine-5'-triphosphate + ADP (R00139, EC 2.7.4.6). Catalysed by nucleoside-diphosphate kinase: 118064062, awd, nmdyn-D7.
* Deoxycytidine => Deoxyuridine. Deoxycytidine + H2O <=> Deoxyuridine + Ammonia (R02485, EC 3.5.4.5). Catalysed by cytidine deaminase: 118065024.
* Cytidine => CMP. GTP + Cytidine <=> GDP + CMP (R00517, EC 2.7.1.48). Catalysed by uridine kinase: l(2)k01209, Uck.
* Cytidine => CMP. dATP + Cytidine <=> dADP + CMP (R01548). Catalysed by uridine kinase: l(2)k01209, Uck.
* Cytidine => Uridine. Cytidine + H2O <=> Uridine + Ammonia (R01878, EC 3.5.4.5). Catalysed by cytidine deaminase: 118065024.
* Cytidine => CMP. dGTP + Cytidine <=> dGDP + CMP (R02091). Catalysed by uridine kinase: l(2)k01209, Uck.
* Cytidine => CMP. dCTP + Cytidine <=> dCDP + CMP (R02371). Catalysed by uridine kinase: l(2)k01209, Uck.
* Cytidine => CMP. dUTP + Cytidine <=> dUDP + CMP (R02372). Catalysed by uridine kinase: l(2)k01209, Uck.
* P1,P4-Bis(5'-uridyl) tetraphosphate => UTP. P1,P4-Bis(5'-uridyl) tetraphosphate + H2O <=> UTP + UMP (R00969, EC 3.6.1.17). Catalysed by bis(5'-nucleosidyl)-tetraphosphatase: Apf (118070236).

The pathway described above: Pyrimidine metabolism - Chelonus insularis
KEGG pathway cins00240
Class: Metabolism > Nucleotide metabolism

## Modules complete in this genome
* Pyrimidine degradation, uracil => beta-alanine, thymine => 3-aminoisobutanoate (M00046)
* Pyrimidine ribonucleotide biosynthesis, UMP => UDP/UTP,CDP/CTP (M00052)
* Deoxyribonucleotide biosynthesis, ADP/GDP/CDP/UDP => dATP/dGTP/dCTP/dUTP (M00053)
* Pyrimidine deoxyribonucleotide biosynthesis, UDP => dTTP (M00938)
